A KEGG organism pathway
Organism: Streptomyces lincolnensis (Prokaryotes > Bacteria > Actinomycetota > Streptomyces)
Projected from a reference pathway through KEGG orthologs, so not all of it need apply to this organism.

Genes
- SLINC_r03: 16S ribosomal RNA [K01977]
- SLINC_r06: 16S ribosomal RNA [K01977]
- SLINC_r09: 16S ribosomal RNA [K01977]
- SLINC_r12: 16S ribosomal RNA [K01977]
- SLINC_r13: 16S ribosomal RNA [K01977]
- SLINC_r16: 16S ribosomal RNA [K01977]
- SLINC_r02: 23S ribosomal RNA [K01980]
- SLINC_r05: 23S ribosomal RNA [K01980]
- SLINC_r08: 23S ribosomal RNA [K01980]
- SLINC_r11: 23S ribosomal RNA [K01980]
- SLINC_r14: 23S ribosomal RNA [K01980]
- SLINC_r17: 23S ribosomal RNA [K01980]
- SLINC_r01: 5S ribosomal RNA [K01985]
- SLINC_r04: 5S ribosomal RNA [K01985]
- SLINC_r07: 5S ribosomal RNA [K01985]
- SLINC_r10: 5S ribosomal RNA [K01985]
- SLINC_r15: 5S ribosomal RNA [K01985]
- SLINC_r18: 5S ribosomal RNA [K01985]
- SLINC_2313: 30S ribosomal protein S1 [K02945]
- SLINC_6053: 30S ribosomal protein S2 [K02967]
- SLINC_5046: 30S ribosomal protein S3 [K02982]
- SLINC_1687: 30S ribosomal protein S4 [K02986]
- SLINC_5057: 30S ribosomal protein S5 [K02988]
- SLINC_4248: 30S ribosomal protein S6 [K02990]
- SLINC_5034: 30S ribosomal protein S7 [K02992]
- SLINC_5054: 30S ribosomal protein S8 [K02994]
- SLINC_5074: 30S ribosomal protein S9 [K02996]
- SLINC_5039: 30S ribosomal protein S10 [K02946]
- SLINC_5067: 30S ribosomal protein S11 [K02948]
- SLINC_5033: streptomycin resistance protein [K02950]
- SLINC_5066: 30S ribosomal protein S13 [K02952]
- SLINC_4734: 30S ribosomal protein S14 [K02954]
- SLINC_5053: 30S ribosomal protein S14 [K02954]
- SLINC_6147: 30S ribosomal protein S15 [K02956]
- SLINC_6036: 30S ribosomal protein S16 [K02959]
- SLINC_5049: 30S ribosomal protein S17 [K02961]
- SLINC_4246: 30S ribosomal protein S18 [K02963]
- SLINC_4739: 30S ribosomal protein S18 [K02963]
- SLINC_5044: 30S ribosomal protein S19 [K02965]
- SLINC_2957: 30S ribosomal protein S20 [K02968]
- SLINC_5019: 50S ribosomal protein L1 [K02863]
- SLINC_5043: 50S ribosomal protein L2 [K02886]
- SLINC_5040: 50S ribosomal protein L3 [K02906]
- SLINC_5041: 50S ribosomal protein L4 [K02926]
- SLINC_5052: 50S ribosomal protein L5 [K02931]
- SLINC_5055: 50S ribosomal protein L6 [K02933]
- SLINC_4245: 50S ribosomal protein L9 [K02939]
- SLINC_5022: 50S ribosomal protein L10 [K02864]
- SLINC_5018: 50S ribosomal protein L11 [K02867]
- SLINC_5023: 50S ribosomal protein L7/L12 [K02935]
- SLINC_5073: 50S ribosomal protein L13 [K02871]
- SLINC_5050: 50S ribosomal protein L14 [K02874]
- SLINC_5060: 50S ribosomal protein L15 [K02876]
- SLINC_5047: 50S ribosomal protein L16 [K02878]
- SLINC_5069: 50S ribosomal protein L17 [K02879]
- SLINC_5056: 50S ribosomal protein L18 [K02881]
- SLINC_6040: 50S ribosomal protein L19 [K02884]
- SLINC_1800: 50S ribosomal protein L20 [K02887]
- SLINC_2994: 50S ribosomal protein L21 [K02888]
- SLINC_5045: 50S ribosomal protein L22 [K02890]
- SLINC_5042: 50S ribosomal protein L23 [K02892]
- SLINC_5051: 50S ribosomal protein L24 [K02895]
- SLINC_3545: 50S ribosomal protein L25 [K02897]
- SLINC_2993: 50S ribosomal protein L27 [K02899]
- SLINC_4735: 50S ribosomal protein L28 [K02902]
- SLINC_6006: 50S ribosomal protein L28 [K02902]
- SLINC_5048: 50S ribosomal protein L29 [K02904]
- SLINC_5059: 50S ribosomal protein L30 [K02907]
- SLINC_1274: 50S ribosomal protein L31 type B [K02909]
- SLINC_4737: 50S ribosomal protein L31 [K02909]
- SLINC_5750: 50S ribosomal protein L31 [K02909]
- SLINC_6015: 50S ribosomal protein L32 [K02911]
- SLINC_7397: 50S ribosomal protein L32 [K02911]
- SLINC_4736: 50S ribosomal protein L33 [K02913]
- SLINC_5007: 50S ribosomal protein L33 [K02913]
- SLINC_4272: hypothetical protein [K02914]
- SLINC_1801: 50S ribosomal protein L35 [K02916]
- SLINC_5065: 50S ribosomal protein L36 [K02919]

Name of this pathway: Ribosome - Streptomyces lincolnensis
KEGG pathway sls03010
Class: Genetic Information Processing > Translation
